L-serine biosynthesis in Flavobacterium alvei

Class: Amino-acid biosynthesis. Proteins placed by automatic annotation (unreviewed entries).

Sub-pathway: L-serine from 3-phospho-D-glycerate
Step 2 of 3: phosphoserine transaminase (EC 2.6.1.52). Genes: serC (C3L50_04795, A0A2S5AF40)
  O-phospho-L-serine + 2-oxoglutarate = 3-phosphooxypyruvate + L-glutamate [RHEA:14329]
  4-(phosphooxy)-L-threonine + 2-oxoglutarate = (R)-3-hydroxy-2-oxo-4-phosphooxybutanoate + L-glutamate [RHEA:16573]
Step 3 of 3: phosphoserine phosphatase (EC 3.1.3.3). Genes: serB (C3L50_06530, A0A2S5ADK4)
  O-phospho-L-serine + H2O = L-serine + phosphate [RHEA:21208]
  O-phospho-D-serine + H2O = D-serine + phosphate [RHEA:24873]
